Organism: Mus musculus (translated from human by orthology)
Evidence: text mining, prediction, high-throughput screens or automatic expansion of pathway diagrams; not curated as such by hand

Text-mined or predicted regulation:
1. Sp1 induces transcription of [this gene product] [ExTRI, GEREDB; PMID 14652633, 16672217, 20200160]
2. Cebpa (CCAAT/enhancer-binding protein alpha) induces transcription of [this gene product] [GEREDB, HOCOMOCO, PAZAR, DoRothEA confidence C; PMID 17061980]
3. Esr1 (Estrogen receptor) represses transcription of [this gene product] [ExTRI, GEREDB; PMID 20200160]
4. Gata2 (Endothelial transcription factor GATA-2) regulates transcription of [this gene product] [ORegAnno, DoRothEA confidence D; PMID 22951020]
5. Maz induces transcription of [this gene product] [ExTRI, GEREDB; PMID 14652633]
6. Ncor1 induces transcription of [this gene product] [ExTRI; PMID 20200160]
7. Ncor2 induces transcription of [this gene product] [ExTRI; PMID 20200160]
8. Pax3 induces transcription of [this gene product] [ExTRI; PMID 20200160]
9. Sp3 (Transcription factor Sp3) induces transcription of [this gene product] [ExTRI; PMID 16672217]
10. Transcription factors without a cited paper, each regulates transcription of [this gene product]: Ctcf, E2f4, Ets1, Fos, Foxa1, Gata3, Mitf, Spi1, Tfap2c [PAZAR, DoRothEA confidence D]

Target: Pros1
Identifier: Q08761
Protein name: Vitamin K-dependent protein S